# Protein biosynthesis > ribosome biogenesis > small ribosomal subunit (SSU) > SSU proteome > component RPS28

Organism: Brassica rapa
Source: MapMan bin assignment (PLAZA 5.0)

Genes assigned to this bin (5):
BraA02t04788Z, BraA03t09522Z, BraA06t26026Z, BraA09t36504Z, BraA10t45269Z

Identifier: 17.1.3.1.30
Parent bin: Protein biosynthesis > ribosome biogenesis > small ribosomal subunit (SSU) > SSU proteome
